Transport in Methylosinus trichosporium OB3b
Subsystem of EMBL GEMs Methylosinus trichosporium OB3b, a genome-scale metabolic model of Methylosinus trichosporium OB3b. It holds 43 reactions and 32 genes.
The model file names no subsystems; reactions are grouped by the subsystem or pathway that their identifiers have in BiGG, VMH, KEGG or MetaCyc, so a group may be only a fragment of its pathway.

1. 2 Phosphoglycolate transport inout via proton symport
   H+ [extracellular space] + 2-Phosphoglycolate [extracellular space] <-> 2-Phosphoglycolate [cytosol] + H+ [cytosol]

2. 4-hydroxy-L-threonine transport
   4-Hydroxy-L-threonine [extracellular space] <-> 4-Hydroxy-L-threonine [periplasm]
   Genes: WP_024749621.1

3. Adenosine transport in via proton symport
   Adenosine [extracellular space] + H+ [extracellular space] -> Adenosine [cytosol] + H+ [cytosol]
   Genes: WP_003612909.1

4. Calcium efflux  via ABC system, EC 3.6.3, 3.6.3.8
   ATP [cytosol] + Calcium [cytosol] + H2O [cytosol] -> ADP [cytosol] + H+ [cytosol] + Phosphate [cytosol] + Calcium [extracellular space]
   Genes: WP_003610058.1

5. Choline sulfate transport in via ABC system
   ATP [cytosol] + H2O [cytosol] + Choline sulfate [extracellular space] -> ADP [cytosol] + H+ [cytosol] + Phosphate [cytosol] + Choline sulfate [cytosol]

6. Citrate transport in via Zn complex
   Citrate [extracellular space] + H+ [extracellular space] + Zinc [extracellular space] -> Citrate [cytosol] + H+ [cytosol] + Zinc [cytosol]

7. Cobalt (Co+2) transport via diffusion (extracellular to cytoplasm)
   Co2+ [cytosol] <-> Co2+ [extracellular space]
   Genes: WP_003615007.1

8. Chromate transport out via proton antiport
   H+ [extracellular space] + Chromate [cytosol] -> H+ [cytosol] + Chromate [extracellular space]
   Genes: WP_004448321.1

9. Cytidine transport in via proton symport
   Cytidine [extracellular space] + H+ [extracellular space] -> Cytidine [cytosol] + H+ [cytosol]
   Genes: WP_003612909.1

10. 1-deoxy-d-xyluose transport
   1-deoxy-D-xylulose [extracellular space] <-> 1-deoxy-D-xylulose [periplasm]
   Genes: WP_024749621.1

11. Iron (II) transport via ABC system
   ATP [cytosol] + H2O [cytosol] + Fe2+ [extracellular space] -> ADP [cytosol] + Fe2+ [cytosol] + H+ [cytosol] + Phosphate [cytosol]
   Genes: WP_003609256.1

12. D-fructose transport via PEP:Pyr PTS
   Phosphoenolpyruvate [cytosol] + D-Fructose [extracellular space] -> D-Fructose 1-phosphate [cytosol] + Pyruvate [cytosol]
   Genes: WP_003609039.1 or (WP_003609039.1 and WP_003609390.1 and WP_003610896.1)

13. Fumarate reversible transport via symport
   Fumarate [extracellular space] + H+ [extracellular space] <-> Fumarate [cytosol] + H+ [cytosol]
   Genes: WP_003609425.1

14. D-glucuronate transport via proton symport, reversible
   D-Glucuronate [extracellular space] + H+ [extracellular space] <-> D-Glucuronate [cytosol] + H+ [cytosol]

15. Glycine betaine transport via proton symport, reversible
   Glycine betaine [extracellular space] + H+ [extracellular space] <-> Glycine betaine [cytosol] + H+ [cytosol]

16. Ydroxyphenylacetate transport in via proton symporter
   H+ [extracellular space] + 4-Hydroxyphenylacetate [extracellular space] <-> H+ [cytosol] + 4-Hydroxyphenylacetate [cytosol]
   Genes: WP_003609250.1

17. Potassium ABC transporter, EC 3.6.3.12
   ATP [cytosol] + H2O [cytosol] + Potassium [extracellular space] -> ADP [cytosol] + H+ [cytosol] + Potassium [cytosol] + Phosphate [cytosol]
   Genes: WP_003609973.1 and WP_003609975.1 and WP_003609977.1

18. Potassium transport via uniport (facilitated diffusion)
   Potassium [extracellular space] -> Potassium [cytosol]
   Genes: WP_003614647.1

19. L malate reversible transport via proton symport
   H+ [extracellular space] + L-Malate [extracellular space] <-> H+ [cytosol] + L-Malate [cytosol]
   Genes: WP_003609425.1

20. Na+/malate symporter
   L-Malate [extracellular space] + Sodium [extracellular space] -> L-Malate [periplasm] + Sodium [periplasm]

21. MAN6P transport inout via proton symport
   H+ [extracellular space] + D-Mannose 6-phosphate [extracellular space] <-> H+ [cytosol] + D-Mannose 6-phosphate [cytosol]

22. D-mannose transport via PEP:Pyr PTS
   Phosphoenolpyruvate [cytosol] + D-Mannose [extracellular space] -> D-Mannose 6-phosphate [cytosol] + Pyruvate [cytosol]
   Genes: WP_003609039.1 and WP_003609390.1 and WP_003610896.1

23. Mannotetraose transport via ABC transporter
   ATP [cytosol] + H2O [cytosol] + Mannotetraose [extracellular space] -> ADP [cytosol] + H+ [cytosol] + Phosphate [cytosol] + Mannotetraose [cytosol]

24. Magnesium transport in/out via permease (no H+)
   Magnesium [extracellular space] -> Magnesium [cytosol]
   Genes: WP_003615007.1

25. Manganese transport in via proton symport
   H+ [extracellular space] + Mn2+ [extracellular space] -> H+ [cytosol] + Mn2+ [cytosol]
   Genes: WP_003609896.1 or WP_003614486.1

26. Sodium proton antiporter (H:NA is 2)
   Sodium [cytosol] + 2 H+ [extracellular space] -> 2 H+ [cytosol] + Sodium [extracellular space]
   Genes: WP_003610788.1

27. Nitrate transport in via proton symport
   H+ [extracellular space] + Nitrate [extracellular space] -> H+ [cytosol] + Nitrate [cytosol]
   Genes: WP_003612547.1

28. O-antigen unit (O5) translocase
   H+ [periplasm] + Undecaprenyl diphosphate galactose-rhamnose-mannose-abequose-acetyl [cytosol] -> H+ [cytosol] + Undecaprenyl diphosphate galactose-rhamnose-mannose-abequose-acetyl [periplasm]

29. O-antigen unit (O5) translocase
   Undecaprenyl diphosphate galactose-rhamnose-mannose-abequose-acetyl [periplasm] -> Undecaprenyl diphosphate galactose-rhamnose-mannose-abequose-acetyl [extracellular space]

30. Pdima translocase
   Phthiocerol dimycocerosate A (Mtb) [cytosol] -> Phthiocerol dimycocerosate A (Mtb) [extracellular space]

31. Phosphate transport via ABC system, EC 3.6.3.27
   ATP [cytosol] + H2O [cytosol] + Phosphate [extracellular space] -> ADP [cytosol] + H+ [cytosol] + 2 Phosphate [cytosol]
   Genes: WP_003611742.1 and WP_003611745.1 and WP_024749602.1 and WP_081735772.1

32. Phosphate transport in/out via three Na+ symporter
   3 Sodium [extracellular space] + Phosphate [extracellular space] -> 3 Sodium [cytosol] + Phosphate [cytosol]
   Genes: WP_003611804.1

33. Putrescine transport via ABC system, EC 3.6.3.31
   ATP [cytosol] + H2O [cytosol] + Putrescine [extracellular space] -> ADP [cytosol] + H+ [cytosol] + Phosphate [cytosol] + Putrescine [cytosol]
   Genes: WP_003611009.1 and WP_003611532.1 and WP_003611535.1 and WP_003611536.1

34. SKMt2
   H+ [extracellular space] + Shikimate [extracellular space] <-> H+ [cytosol] + Shikimate [cytosol]
   Genes: WP_003615410.1

35. Sulfate transport in via proton symport
   H+ [extracellular space] + Sulfate [extracellular space] -> H+ [cytosol] + Sulfate [cytosol]
   Genes: WP_003610313.1

36. Sulfur diffusion
   Sulfur [extracellular space] <-> Sulfur [cytosol]
   Genes: none (spontaneous)

37. Sulfate transport via ABC system, EC 3.6.3.25
   ATP [cytosol] + H2O [cytosol] + Sulfate [extracellular space] -> ADP [cytosol] + H+ [cytosol] + Phosphate [cytosol] + Sulfate [cytosol]
   Genes: WP_003610313.1

38. Tartrate/succinate antiporter
   Succinate [cytosol] + L-tartrate [extracellular space] <-> L-tartrate [cytosol] + Succinate [extracellular space]
   Genes: WP_003609250.1

39. Taurine transport via ABC system, EC 3.6.3.36
   ATP [cytosol] + H2O [cytosol] + Taurine [extracellular space] -> ADP [cytosol] + H+ [cytosol] + Phosphate [cytosol] + Taurine [cytosol]

40. Thiosulfate transport via ABC system, EC 3.6.3.25
   ATP [cytosol] + H2O [cytosol] + Thiosulfate [extracellular space] -> ADP [cytosol] + H+ [cytosol] + Phosphate [cytosol] + Thiosulfate [cytosol]
   Genes: WP_003610313.1

41. Urate permease
   H+ [extracellular space] + Urate [extracellular space] <-> H+ [cytosol] + Urate [cytosol]

42. Copper transport via ABC system, EC 3.6.3.4
   ATP [cytosol] + H2O [cytosol] + Cu2+ [extracellular space] -> ADP [cytosol] + Cu2+ [cytosol] + H+ [cytosol] + Phosphate [cytosol]

43. Copper export via ATPase, EC 3.6.3.4
   ATP [cytosol] + Cu2+ [cytosol] + H2O [cytosol] -> ADP [cytosol] + H+ [cytosol] + Phosphate [cytosol] + Cu2+ [extracellular space]
   Genes: WP_003610660.1 or WP_024749449.1